Glucosinolate biosynthesis in Streptococcus gwangjuensis
Subsystem of 1433513.3 (emmamglass/ProbioticsAndWomensHealth), a genome-scale metabolic model of Streptococcus gwangjuensis. It holds 6 reactions and 1 gene.
The model file names no subsystems; reactions are grouped by the subsystem or pathway that their identifiers have in BiGG, VMH, KEGG or MetaCyc, so a group may be only a fragment of its pathway.
Gene identifiers with a prefix, such as sgw:D7D53_03625, appear to be sequence matches in KEGG and can belong to other species.

reaction | equation | compartment | EC | gene rule | PMID
rxn13975_c: 2-(2'-methylthio)ethylmalate hydroxymutase | 2-(2'-Methylthio)ethylmalate <-> 3-(2'-Methylthio)ethylmalate | cytosol | 5.4.4.- | sgw:D7D53_03625 | -
rxn14156_c: 2-(3'-methylthio)heptylmalate hydroxymutase | 2-(7'-Methylthio)heptylmalate <-> 3-(7'-Methylthio)heptylmalate | cytosol | 5.4.4.- | sgw:D7D53_03625 | -
rxn14059_c: 2-(3'-methylthio)butylmalate hydroxymutase | 2-(4'-Methylthio)butylmalate <-> 3-(4'-Methylthio)butylmalate | cytosol | 5.4.4.- | sgw:D7D53_03625 | -
rxn14278_c: 2-(3'-methylthio)pentylmalate hydroxymutase | 2-(5'-Methylthio)pentylmalate <-> 3-(5'-Methylthio)pentylmalate | cytosol | 5.4.4.- | sgw:D7D53_03625 | -
rxn13995_c: 2-(3'-methylthio)hexylmalate hydroxymutase | 2-(6'-Methylthio)hexylmalate <-> 3-(6'-Methylthio)hexylmalate | cytosol | 5.4.4.- | sgw:D7D53_03625 | -
rxn14248_c: 2-(3'-methylthio)propylmalate hydroxymutase | 2-(3'-Methylthio)propylmalate <-> 3-(3'-Methylthio)propylmalate | cytosol | 5.4.4.- | sgw:D7D53_03625 | -